Fatty acid biosynthesis - Pontimicrobium sp. SW4
KEGG pathway pons00061
Organism: Pontimicrobium sp. SW4 (Prokaryotes > Bacteria > Bacteroidota > Pontimicrobium)
The steps and any description are KEGG's general ones. This genome's genes are matched to them by orthology.
Only part of this genome's gene assignments is listed here.
Class: Metabolism > Lipid metabolism

## Reactions
  Acetyl-[acyl-carrier protein] + Malonyl-[acyl-carrier protein] => Acetoacetyl-[acp]. Acetyl-[acyl-carrier protein] + Malonyl-[acyl-carrier protein] <=> Acetoacetyl-[acp] + CO2 + Acyl-carrier protein (R04355, EC 2.3.1.179). Catalysed by 3-oxoacyl-[acyl-carrier-protein] synthase II: fabF (ABGB03_14705).
  Acetoacetyl-[acp] <=> (3R)-3-Hydroxybutanoyl-[acyl-carrier protein]. (3R)-3-Hydroxybutanoyl-[acyl-carrier protein] + NADP+ <=> Acetoacetyl-[acp] + NADPH + H+ (R04533, EC 1.1.1.100). Catalysed by 3-oxoacyl-[acyl-carrier protein] reductase: fabG (ABGB03_06490).
  Butyryl-[acp] + Malonyl-[acyl-carrier protein] => 3-Oxohexanoyl-[acp]. Butyryl-[acp] + Malonyl-[acyl-carrier protein] <=> 3-Oxohexanoyl-[acp] + CO2 + Acyl-carrier protein (R04952, EC 2.3.1.179). Catalysed by 3-oxoacyl-[acyl-carrier-protein] synthase II: fabF.
  3-Oxohexanoyl-[acp] <=> (3R)-3-Hydroxyhexanoyl-[acyl-carrier protein]. (3R)-3-Hydroxyhexanoyl-[acyl-carrier protein] + NADP+ <=> 3-Oxohexanoyl-[acp] + NADPH + H+ (R04953, EC 1.1.1.100). Catalysed by 3-oxoacyl-[acyl-carrier protein] reductase: fabG.
  Hexanoyl-[acp] + Malonyl-[acyl-carrier protein] => 3-Oxooctanoyl-[acp]. Hexanoyl-[acp] + Malonyl-[acyl-carrier protein] <=> 3-Oxooctanoyl-[acp] + CO2 + Acyl-carrier protein (R04957, EC 2.3.1.179). Catalysed by 3-oxoacyl-[acyl-carrier-protein] synthase II: fabF.
  3-Oxooctanoyl-[acp] <=> (3R)-3-Hydroxyoctanoyl-[acyl-carrier protein]. (3R)-3-Hydroxyoctanoyl-[acyl-carrier protein] + NADP+ <=> 3-Oxooctanoyl-[acp] + NADPH + H+ (R04536, EC 1.1.1.100). Catalysed by 3-oxoacyl-[acyl-carrier protein] reductase: fabG.
  Octanoyl-[acp] + Malonyl-[acyl-carrier protein] => 3-Oxodecanoyl-[acp]. Octanoyl-[acp] + Malonyl-[acyl-carrier protein] <=> 3-Oxodecanoyl-[acp] + CO2 + Acyl-carrier protein (R04960, EC 2.3.1.179). Catalysed by 3-oxoacyl-[acyl-carrier-protein] synthase II: fabF.
  3-Oxodecanoyl-[acp] <=> (3R)-3-Hydroxydecanoyl-[acyl-carrier protein]. (3R)-3-Hydroxydecanoyl-[acyl-carrier protein] + NADP+ <=> 3-Oxodecanoyl-[acp] + NADPH (R04534, EC 1.1.1.100). Catalysed by 3-oxoacyl-[acyl-carrier protein] reductase: fabG.
  Decanoyl-[acp] + Malonyl-[acyl-carrier protein] => 3-Oxododecanoyl-[acp]. Decanoyl-[acp] + Malonyl-[acyl-carrier protein] <=> 3-Oxododecanoyl-[acp] + CO2 + Acyl-carrier protein (R04963, EC 2.3.1.179). Catalysed by 3-oxoacyl-[acyl-carrier-protein] synthase II: fabF.
  3-Oxododecanoyl-[acp] <=> (3R)-3-Hydroxydodecanoyl-[acyl-carrier protein]. (3R)-3-Hydroxydodecanoyl-[acyl-carrier protein] + NADP+ <=> 3-Oxododecanoyl-[acp] + NADPH + H+ (R04964, EC 1.1.1.100). Catalysed by 3-oxoacyl-[acyl-carrier protein] reductase: fabG.
  Dodecanoyl-[acyl-carrier protein] + Malonyl-[acyl-carrier protein] => 3-Oxotetradecanoyl-[acp]. Dodecanoyl-[acyl-carrier protein] + Malonyl-[acyl-carrier protein] <=> 3-Oxotetradecanoyl-[acp] + CO2 + Acyl-carrier protein (R04726, EC 2.3.1.179). Catalysed by 3-oxoacyl-[acyl-carrier-protein] synthase II: fabF.
  3-Oxotetradecanoyl-[acp] <=> (3R)-3-Hydroxytetradecanoyl-[acyl-carrier protein]. (3R)-3-Hydroxytetradecanoyl-[acyl-carrier protein] + NADP+ <=> 3-Oxotetradecanoyl-[acp] + NADPH + H+ (R04566, EC 1.1.1.100). Catalysed by 3-oxoacyl-[acyl-carrier protein] reductase: fabG.
  Tetradecanoyl-[acp] + Malonyl-[acyl-carrier protein] => 3-Oxohexadecanoyl-[acp]. Tetradecanoyl-[acp] + Malonyl-[acyl-carrier protein] <=> 3-Oxohexadecanoyl-[acp] + CO2 + Acyl-carrier protein (R04968, EC 2.3.1.179). Catalysed by 3-oxoacyl-[acyl-carrier-protein] synthase II: fabF.
  3-Oxohexadecanoyl-[acp] <=> (3R)-3-Hydroxypalmitoyl-[acyl-carrier protein]. (3R)-3-Hydroxypalmitoyl-[acyl-carrier protein] + NADP+ <=> 3-Oxohexadecanoyl-[acp] + NADPH + H+ (R04543, EC 1.1.1.100). Catalysed by 3-oxoacyl-[acyl-carrier protein] reductase: fabG.
  Acetyl-CoA <=> Malonyl-CoA. ATP + Acetyl-CoA + HCO3- <=> ADP + Orthophosphate + Malonyl-CoA (R00742, EC 6.4.1.2). Catalysed by acetyl-CoA carboxylase, biotin carboxylase subunit: accC (ABGB03_14405); acetyl-CoA carboxylase carboxyl transferase subunit beta: accD (ABGB03_02305).
  Acyl-[acyl-carrier protein] + Malonyl-[acyl-carrier protein] => 3-Oxoacyl-[acyl-carrier protein]. Acyl-[acyl-carrier protein] + Malonyl-[acyl-carrier protein] <=> 3-Oxoacyl-[acyl-carrier protein] + CO2 + Acyl-carrier protein (R02768, EC 2.3.1.179). Catalysed by 3-oxoacyl-[acyl-carrier-protein] synthase II: fabF.
  3-Oxoacyl-[acyl-carrier protein] <=> (3R)-3-Hydroxyacyl-[acyl-carrier protein]. (3R)-3-Hydroxyacyl-[acyl-carrier protein] + NADP+ <=> 3-Oxoacyl-[acyl-carrier protein] + NADPH + H+ (R02767, EC 1.1.1.100). Catalysed by 3-oxoacyl-[acyl-carrier protein] reductase: fabG.
  Hexadecanoyl-[acp] + Malonyl-[acyl-carrier protein] => 3-Oxostearoyl-[acp]. Hexadecanoyl-[acp] + Malonyl-[acyl-carrier protein] <=> 3-Oxostearoyl-[acp] + Acyl-carrier protein + CO2 (R07762, EC 2.3.1.179). Catalysed by 3-oxoacyl-[acyl-carrier-protein] synthase II: fabF.
  3-Oxostearoyl-[acp] <=> (3R)-3-Hydroxyoctadecanoyl-[acyl-carrier protein]. 3-Oxostearoyl-[acp] + NADPH + H+ <=> (3R)-3-Hydroxyoctadecanoyl-[acyl-carrier protein] + NADP+ (R07763, EC 1.1.1.100). Catalysed by 3-oxoacyl-[acyl-carrier protein] reductase: fabG.
